Pathway: Aminobenzoate degradation - Shimwellia blattae
KEGG pathway ebt00627
Organism: Shimwellia blattae (Prokaryotes > Bacteria > Enterobacteria > Shimwellia)
Genes are placed on KEGG's reference pathway by orthology. The organism may not use every step.
Class: Metabolism > Xenobiotics biodegradation and metabolism

Anthranilate degradation, anthranilate => catechol (module M00637, complete in this genome):
1) Anthranilate => Catechol. Anthranilate + Oxygen + NADH + H+ <=> Catechol + Ammonia + CO2 + NAD+ (R00823, EC 1.14.12.1). Catalysed by anthranilate 1,2-dioxygenase (deaminating, decarboxylating) large subunit: EBL_c12080; anthranilate 1,2-dioxygenase (deaminating, decarboxylating) small subunit: EBL_c12070; anthranilate 1,2-dioxygenase reductase component: EBL_c12060. Alternatively: Anthranilate + Oxygen + NADPH + H+ <=> Catechol + Ammonia + CO2 + NADP+ (R00825, EC 1.14.12.1). Catalysed by anthranilate 1,2-dioxygenase (deaminating, decarboxylating) large subunit: EBL_c12080; anthranilate 1,2-dioxygenase (deaminating, decarboxylating) small subunit: EBL_c12070; anthranilate 1,2-dioxygenase reductase component: EBL_c12060.

Further reactions:
  Anthraniloyl-CoA => 2-Amino-5-oxocyclohex-1-enecarbonyl-CoA. Anthraniloyl-CoA + Oxygen + 2 NADH + 2 H+ <=> 2-Amino-5-oxocyclohex-1-enecarbonyl-CoA + H2O + 2 NAD+ (R03998, EC 1.14.13.40). Catalysed by anthraniloyl-CoA monooxygenase: EBL_c27870.
  Anthraniloyl-CoA => 2-Amino-5-oxocyclohex-1-enecarbonyl-CoA. Anthraniloyl-CoA + Oxygen + 2 NADPH + 2 H+ <=> 2-Amino-5-oxocyclohex-1-enecarbonyl-CoA + H2O + 2 NADP+ (R03999, EC 1.14.13.40). Catalysed by anthraniloyl-CoA monooxygenase: EBL_c27870.
  Benzoyl phosphate => Benzoate. Benzoyl phosphate + H2O <=> Benzoate + Orthophosphate (R01421, EC 3.6.1.7). Catalysed by acylphosphatase: yccX (EBL_c24630).
  Phenol => 4-Hydroxybenzoate. 4-Hydroxybenzoate <=> Phenol + CO2 (R01238, EC 4.1.1.61). Catalysed by flavin prenyltransferase: ubiX (EBL_c04750).
  Nitrobenzene => Catechol. Nitrobenzene + Oxygen + NADH + H+ <=> Catechol + Nitrite + NAD+ (R07706, EC 1.14.12.23). Catalysed by naphthalene 1,2-dioxygenase ferredoxin component: ndoA (EBL_c34290); naphthalene 1,2-dioxygenase ferredoxin reductase component: ndoR (EBL_c34260).
  Crotonoyl-CoA => (S)-3-Hydroxybutanoyl-CoA. (S)-3-Hydroxybutanoyl-CoA <=> Crotonoyl-CoA + H2O (R03026, EC 4.2.1.17). Catalysed by enoyl-CoA hydratase: paaF (EBL_c16610).
  Benzonitrile => Benzoate. Benzonitrile + 2 H2O <=> Benzoate + Ammonia (R05591, EC 3.5.5.1). Catalysed by nitrilase: EBL_c27840.
  Gallate => 1,2,3-Trihydroxybenzene. Gallate <=> 1,2,3-Trihydroxybenzene + CO2 (R03247, EC 4.1.1.59). Catalysed by gallate decarboxylase subunit C: EBL_c04760.

Modules complete in this genome:
  Anthranilate degradation, anthranilate => catechol (M00637)
